Pyrimidine degradation in Simkania negevensis Z

Genome GCF_000237205.1 (Chlamydiota); 4 of 7 orthologous groups present.

- PncA, Ureidoacrylate amidohydrolase (COG1335; EC 3.5.1.110): SNE_RS02210 (WP_013942678.1, 189 aa), SNE_RS08170 (WP_041418961.1, 203 aa)
  (1) (Z)-3-ureidoacrylate + H2O + H(+) = (Z)-3-aminoacrylate + NH4(+) + CO2. (2) (Z)-2-methylureidoacrylate + H2O + H(+) = (Z)-2-methylaminoacrylate + NH4(+) + CO2
- RidA, Enamine deaminase RidA (COG0251; EC 3.5.99.10): SNE_RS06055 (WP_013943489.1, 126 aa)
  (1) 2-iminobutanoate + H2O = 2-oxobutanoate + NH4(+). (2) 2-iminopropanoate + H2O = pyruvate + NH4(+)
- NfnB, Malonic semialdehyde reductase (COG0778; EC 1.1.1.298): SNE_RS05285 (WP_013943330.1, 198 aa)
  3-hydroxypropanoate + NADP(+) = 3-oxopropanoate + NADPH + H(+)
- YdfG, 3-hydroxy acid dehydrogenase (COG4221; 1.1.1.298;EC 1.1.1.381): SNE_RS08920 (WP_013944081.1, 233 aa)
  3-hydroxypropanoate + NADP(+) = 3-oxopropanoate + NADPH + H(+); L-allo-threonine + NADP(+) = aminoacetone + CO2 + NADPH
Not found in this genome: SsuD (COG2141), RutF (COG1853), UraA (COG2233)
